Organism: Tarenaya hassleriana
Source: MapMan bin assignment (PLAZA 5.0)

Genes assigned to this bin (1):
- THA.LOC104802911

MapMan bin: Coenzyme metabolism > prenylquinone biosynthesis > ubiquinone biosynthesis > C-methyltransferase (COQ5)
Identifier: 7.8.3.3
Parent bin: Coenzyme metabolism > prenylquinone biosynthesis > ubiquinone biosynthesis
